LPS core biosynthesis in Flavobacterium alkalisoli

Class: Bacterial outer membrane biogenesis. Proteins placed by automatic annotation (unreviewed entries).

Member: lipid IVA 3-deoxy-D-manno-octulosonic acid transferase (EC 2.4.99.12). Genes: FUA48_01575 (A0A5B9FQC1)
  lipid IVA (E. coli) + CMP-3-deoxy-beta-D-manno-octulosonate = alpha-Kdo-(2->6)-lipid IVA (E. coli) + CMP + H(+) [RHEA:28066]
